Organism: Nonlabens agnitus. Proteins placed by automatic annotation (unreviewed entries).

Member: glycine hydroxymethyltransferase (EC 2.1.2.1). Genes: glyA (BST86_02290, A0A2S9WR79)
  (6R)-5,10-methylene-5,6,7,8-tetrahydrofolate + glycine + H2O = (6S)-5,6,7,8-tetrahydrofolate + L-serine [RHEA:15481]
Member: methylenetetrahydrofolate reductase (NADH) (EC 1.5.1.54); methylenetetrahydrofolate reductase [NAD(P)H] (EC 1.5.1.20). Genes: BST86_09720 (A0A2S9WV68)
  (6S)-5-methyl-5,6,7,8-tetrahydrofolate + NAD(+) = (6R)-5,10-methylene-5,6,7,8-tetrahydrofolate + NADH + H(+) [RHEA:19821]
Member: methenyltetrahydrofolate cyclohydrolase (EC 3.5.4.9); methylenetetrahydrofolate dehydrogenase (NADP(+)) (EC 1.5.1.5). Genes: folD (BST86_08645, A0A2S9WUK7)
  (6R)-5,10-methenyltetrahydrofolate + H2O = (6R)-10-formyltetrahydrofolate + H(+) [RHEA:23700]
  (6R)-5,10-methylene-5,6,7,8-tetrahydrofolate + NADP(+) = (6R)-5,10-methenyltetrahydrofolate + NADPH [RHEA:22812]

Pathway: tetrahydrofolate interconversion (one-carbon metabolism) in Nonlabens agnitus.
